Organism: Paenirhodobacter enshiensis. Proteins placed by automatic annotation (unreviewed entries).

Sub-pathway: (S)-tetrahydrodipicolinate from L-aspartate
Step 1 of 4: aspartate kinase (EC 2.7.2.4). Genes: CG50_16180 (A0A086XZU3)
  L-aspartate + ATP = 4-phospho-L-aspartate + ADP [RHEA:23776]
Step 2 of 4: aspartate-semialdehyde dehydrogenase (EC 1.2.1.11). Genes: asd (CG50_08505, A0A086Y5W7)
  L-aspartate 4-semialdehyde + phosphate + NADP(+) = 4-phospho-L-aspartate + NADPH + H(+) [RHEA:24284]
Step 3 of 4: 4-hydroxy-tetrahydrodipicolinate synthase (EC 4.3.3.7). Genes: dapA (CG50_07935, A0A086XRW6)
  L-aspartate 4-semialdehyde + pyruvate = (2S,4S)-4-hydroxy-2,3,4,5-tetrahydrodipicolinate + H2O + H(+) [RHEA:34171]
Step 4 of 4: 4-hydroxy-tetrahydrodipicolinate reductase (EC 1.17.1.8). Genes: dapB (CG50_08940, A0A086Y648)
  (S)-2,3,4,5-tetrahydrodipicolinate + NADP(+) + H2O = (2S,4S)-4-hydroxy-2,3,4,5-tetrahydrodipicolinate + NADPH + H(+) [RHEA:35331]
  (S)-2,3,4,5-tetrahydrodipicolinate + NAD(+) + H2O = (2S,4S)-4-hydroxy-2,3,4,5-tetrahydrodipicolinate + NADH + H(+) [RHEA:35323]

Sub-pathway: LL-2,6-diaminopimelate from (S)-tetrahydrodipicolinate (succinylase route)
Step 1 of 3: 2,3,4,5-tetrahydropyridine-2,6-dicarboxylate N-succinyltransferase (EC 2.3.1.117). Genes: dapD (CG50_12370, A0A086Y3Y1)
  (S)-2,3,4,5-tetrahydrodipicolinate + succinyl-CoA + H2O = (S)-2-succinylamino-6-oxoheptanedioate + CoA [RHEA:17325]
Step 3 of 3: succinyl-diaminopimelate desuccinylase (EC 3.5.1.18). Genes: dapE (CG50_04360, A0A086Y9H6)
  N-succinyl-(2S,6S)-2,6-diaminopimelate + H2O = (2S,6S)-2,6-diaminopimelate + succinate [RHEA:22608]

Sub-pathway: DL-2,6-diaminopimelate from LL-2,6-diaminopimelate
Step 1 of 1: diaminopimelate epimerase (EC 5.1.1.7). Genes: dapF (CG50_11395, A0A086Y3G8)
  (2S,6S)-2,6-diaminopimelate = meso-2,6-diaminopimelate [RHEA:15393]

Sub-pathway: L-lysine from DL-2,6-diaminopimelate
Step 1 of 1: diaminopimelate decarboxylase (EC 4.1.1.20). Genes: lysA (CG50_07270, A0A086XSC3)
  meso-2,6-diaminopimelate + H(+) = L-lysine + CO2 [RHEA:15101]

Pathway: L-lysine biosynthesis via DAP pathway (amino-acid biosynthesis) in Paenirhodobacter enshiensis.
